AGORA2 Alloiococcus otitis ATCC 51267: Glycine, serine, alanine, and threonine metabolism
Organism: Alloiococcus otitis ATCC 51267
11 reactions and 16 genes.

reaction | equation | compartment | EC | gene rule | PMID
ASAD: aspartate-semialdehyde dehydrogenase | L-Aspartate 4-semialdehyde + NADP+ + phosphate <=> 4-Phospho-L-aspartate + H+ + NADPH | cytosol | 1.2.1.11 | HMPREF9698_RS00935 | -
ASPK: aspartate kinase | L-aspartate + ATP <=> 4-Phospho-L-aspartate + ADP | cytosol | 2.7.2.4 | HMPREF9698_RS00930 | -
CHOLSH: Choline sulfate sulfohydrolase | Choline sulfate + H2O => Choline + H+ + sulfate | cytosol | 3.1.6.6 | HMPREF9698_RS03155 | -
GHMT2r: Glycine Hydroxymethyltransferase, Reversible | L-serine + 5,6,7,8-Tetrahydrofolate <=> Glycine + H2O + 5,10-Methylenetetrahydrofolate | cytosol | 2.1.2.1 | HMPREF9698_RS06400 | -
GCCa: glycine-cleavage complex | Glycine + H+ + Lipoylprotein => S-Aminomethyldihydrolipoylprotein + CO2 | cytosol | 1.4.4.2 | HMPREF9698_RS03390 or HMPREF9698_RS03395 | -
GCCb: glycine cleavage complex | S-Aminomethyldihydrolipoylprotein + 5,6,7,8-Tetrahydrofolate => Dihydrolipolprotein + 5,10-Methylenetetrahydrofolate + Ammonium | cytosol | 2.1.2.10 | (HMPREF9698_RS06760 or HMPREF9698_RS03400) and HMPREF9698_RS03405 | -
GCCc: glycine-cleavage complex | Dihydrolipolprotein + NAD+ => H+ + Lipoylprotein + NADH | cytosol | 1.8.1.4 | (unknown gene and (HMPREF9698_RS06760 or HMPREF9698_RS03400)) or ((HMPREF9698_RS03400 or HMPREF9698_RS06760) and HMPREF9698_RS03390 and HMPREF9698_RS03395) | -
GLYAT: glycine C-acetyltransferase | Acetyl-CoA + Glycine <=> L-2-amino-3-oxobutanoic acid + CoA | cytosol | 2.3.1.29 | HMPREF9698_RS06145 | -
PGCDr: 3-Phospho-D-glycerateNAD+ 2-oxidoreductase | 3-Phospho-D-glycerate + NAD+ <=> 3-phosphonatooxypyruvate(3-) + H+ + NADH | cytosol | 1.1.1.95 | HMPREF9698_RS05490 or HMPREF9698_RS07840 or HMPREF9698_RS07835 | -
SERD_D: d_Serine deaminase | D-serine => Ammonium + Pyruvate | cytosol | 4.3.1.18 | HMPREF9698_RS02920 or HMPREF9698_RS00800 | -
THRD: L-threonine dehydrogenase | NAD+ + L-threonine => L-2-amino-3-oxobutanoic acid + H+ + NADH | cytosol | 1.1.1.103 | HMPREF9698_RS06150 | -

Genes: HMPREF9698_RS00935, HMPREF9698_RS00930, HMPREF9698_RS03155, HMPREF9698_RS03390, HMPREF9698_RS03395, HMPREF9698_RS06760, HMPREF9698_RS03400, HMPREF9698_RS03405, HMPREF9698_RS06400, HMPREF9698_RS06145, HMPREF9698_RS05490, HMPREF9698_RS07840, HMPREF9698_RS07835, HMPREF9698_RS02920, HMPREF9698_RS00800, HMPREF9698_RS06150